Lanosterol biosynthesis in Lomentospora prolificans

Class: Terpene metabolism. Proteins placed by automatic annotation (unreviewed entries).

Sub-pathway: lanosterol from farnesyl diphosphate
Step 1 of 3: squalene synthase (EC 2.5.1.21). Genes: jhhlp_004538 (A0A2N3NBU7)
  2 (2E,6E)-farnesyl diphosphate + NADH + H(+) = squalene + 2 diphosphate + NAD(+) [RHEA:32299]
  2 (2E,6E)-farnesyl diphosphate + NADPH + H(+) = squalene + 2 diphosphate + NADP(+) [RHEA:32295]
Step 2 of 3: squalene monooxygenase (EC 1.14.14.17). Genes: jhhlp_003556 (A0A2N3N922)
  squalene + reduced [NADPH--hemoprotein reductase] + O2 = (S)-2,3-epoxysqualene + oxidized [NADPH--hemoprotein reductase] + H2O + H(+) [RHEA:25282]
